MapMan bin: Cytoskeleton organisation > nuclear dynamics > nuclear shape determination > lamin-like protein (CRWN)
Species: Oryza alta
Database: MapMan bin assignment (PLAZA 5.0)
Identifier: 20.4.3.1
Parent bin: Cytoskeleton organisation > nuclear dynamics > nuclear shape determination

Genes assigned to this bin (4):
GWHGAZTO005240 GWHGAZTO020379 GWHGAZTO057588 GWHGAZTO072019
